Glycosylphosphatidylinositol-anchor biosynthesis in Ophiocordyceps unilateralis

Class: Glycolipid biosynthesis. Proteins placed by automatic annotation (unreviewed entries).

Other members. Genes: XA68_17902 (A0A2A9P2D4), XA68_10465 (A0A2A9P2U9), XA68_17820 (A0A2A9P464), XA68_16494 (A0A2A9P630), XA68_16519 (A0A2A9P661), XA68_15746 (A0A2A9P7R6), XA68_15727 (A0A2A9P7Z7), XA68_14549 (A0A2A9P8H6), XA68_15234 (A0A2A9P8S8), XA68_14116 (A0A2A9PB44), XA68_11753 (A0A2A9PFS0), XA68_10608 (A0A2A9PH24), XA68_12556 (A0A2A9PMG1), XA68_14181 (A0A2A9PMN1)
